One subsystem of EMBL GEMs Gordonia amarae NBRC 15530, a genome-scale metabolic model of Gordonia amarae NBRC 15530: 12 reactions and 18 genes.
The model file names no subsystems; reactions are grouped by the subsystem or pathway that their identifiers have in BiGG, VMH, KEGG or MetaCyc, so a group may be only a fragment of its pathway.

reaction | equation | compartment | EC | gene rule | PMID
Aspartate kinase | L-Aspartate + ATP ⇌ 4-Phospho-L-aspartate + ADP | cytosol | 2.7.2.4 | WP_005193312.1 | -
Aspartate-semialdehyde dehydrogenase | L-Aspartate 4-semialdehyde + NADP+ + Phosphate ⇌ 4-Phospho-L-aspartate + H+ + NADPH | cytosol | 1.2.1.11 | WP_005193313.1 | -
Homoserine dehydrogenase (NADPH) | L-Homoserine + NADP+ ⇌ L-Aspartate 4-semialdehyde + H+ + NADPH | cytosol | 1.1.1.3 | WP_005188753.1 | -
Dihydrodipicolinate synthase | L-Aspartate 4-semialdehyde + Pyruvate → 2,3-Dihydrodipicolinate + H+ + 2 H2O | cytosol | - | WP_005181236.1 or WP_005183483.1 or WP_040516024.1 | -
Dihydrodipicolinate reductase (NADPH) | 2,3-Dihydrodipicolinate + H+ + NADPH → NADP+ + 2,3,4,5-Tetrahydrodipicolinate | cytosol | 1.3.1.26 | WP_005191587.1 or WP_005192720.1 | -
Tetrahydrodipicolinate succinylase | H2O + Succinyl-CoA + 2,3,4,5-Tetrahydrodipicolinate → CoA + N-Succinyl-2-L-amino-6-oxoheptanedioate | cytosol | 2.3.1.117 | WP_005192420.1 | -
Succinyldiaminopimelate transaminase | 2-Oxoglutarate + N-Succinyl-LL-2,6-diaminoheptanedioate ⇌ L-Glutamate + N-Succinyl-2-L-amino-6-oxoheptanedioate | cytosol | 2.6.1.17 | WP_005192418.1 or WP_085949072.1 | -
Homoserine kinase | ATP + L-Homoserine → ADP + H+ + O-Phospho-L-homoserine | cytosol | 2.7.1.39 | WP_040515261.1 | -
Threonine synthase | H2O + O-Phospho-L-homoserine → Phosphate + L-Threonine | cytosol | 4.2.3.1 | WP_005183532.1 or WP_005188754.1 | -
Succinyl-diaminopimelate desuccinylase | H2O + N-Succinyl-LL-2,6-diaminoheptanedioate → LL-2,6-Diaminoheptanedioate + Succinate | cytosol | 3.5.1.18 | WP_005182801.1 or WP_005192422.1 | -
Diaminopimelate epimerase | LL-2,6-Diaminoheptanedioate ⇌ Meso-2,6-Diaminoheptanedioate | cytosol | 5.1.1.7 | WP_005192833.1 | -
Diaminopimelate decarboxylase | Meso-2,6-Diaminoheptanedioate + H+ → CO2 + L-Lysine | cytosol | 4.1.1.20 | WP_005188751.1 | -

Genes: WP_005193313.1, WP_005193312.1, WP_005188751.1, WP_005192833.1, WP_005191587.1, WP_005192720.1, WP_005181236.1, WP_005183483.1, WP_040516024.1, WP_005188753.1, WP_040515261.1, WP_005182801.1, WP_005192422.1, WP_005192418.1, WP_085949072.1, WP_005192420.1, WP_005183532.1, WP_005188754.1

Subsystem: Threonine and Lysine Metabolism